A KEGG organism pathway
Organism: Cyanobium gracile (Prokaryotes > Bacteria > Cyanobacteriota > Cyanobium)
Genes are placed on KEGG's reference pathway by orthology. The organism may not use every step.

## Reactions
* L-Tyrosine => L-Tyrosyl-tRNA(Tyr). ATP + L-Tyrosine + tRNA(Tyr) <=> AMP + Diphosphate + L-Tyrosyl-tRNA(Tyr) (R02918, EC 6.1.1.1). Catalysed by tyrosyl-tRNA synthetase: Cyagr_3103.
* L-Alanine => L-Alanyl-tRNA. ATP + L-Alanine + tRNA(Ala) <=> AMP + Diphosphate + L-Alanyl-tRNA (R03038, EC 6.1.1.7). Catalysed by alanyl-tRNA synthetase: Cyagr_2726.
* L-Arginine => L-Arginyl-tRNA(Arg). ATP + L-Arginine + tRNA(Arg) <=> AMP + Diphosphate + L-Arginyl-tRNA(Arg) (R03646, EC 6.1.1.19). Catalysed by arginyl-tRNA synthetase: Cyagr_2819.
* L-Asparaginyl-tRNA(Asn) => L-Aspartyl-tRNA(Asn). L-Asparaginyl-tRNA(Asn) + L-Glutamate + Orthophosphate + ADP <=> L-Aspartyl-tRNA(Asn) + L-Glutamine + ATP + H2O (R04212, EC 6.3.5.6). Catalysed by aspartyl-tRNA(Asn)/glutamyl-tRNA(Gln) amidotransferase subunit A: Cyagr_0438; aspartyl-tRNA(Asn)/glutamyl-tRNA(Gln) amidotransferase subunit B: Cyagr_2742; aspartyl-tRNA(Asn)/glutamyl-tRNA(Gln) amidotransferase subunit C: Cyagr_1898.
* L-Cysteine => L-Cysteinyl-tRNA(Cys). ATP + L-Cysteine + tRNA(Cys) <=> AMP + Diphosphate + L-Cysteinyl-tRNA(Cys) (R03650, EC 6.1.1.16). Catalysed by cysteinyl-tRNA synthetase: Cyagr_1122.
* Glutaminyl-tRNA => L-Glutamyl-tRNA(Gln). Glutaminyl-tRNA + L-Glutamate + Orthophosphate + ADP <=> L-Glutamyl-tRNA(Gln) + L-Glutamine + ATP + H2O (R03905, EC 6.3.5.7). Catalysed by aspartyl-tRNA(Asn)/glutamyl-tRNA(Gln) amidotransferase subunit A: Cyagr_0438; aspartyl-tRNA(Asn)/glutamyl-tRNA(Gln) amidotransferase subunit B: Cyagr_2742; aspartyl-tRNA(Asn)/glutamyl-tRNA(Gln) amidotransferase subunit C: Cyagr_1898.
* Glycine => Glycyl-tRNA(Gly). ATP + Glycine + tRNA(Gly) <=> AMP + Diphosphate + Glycyl-tRNA(Gly) (R03654, EC 6.1.1.14). Catalysed by glycyl-tRNA synthetase alpha chain: Cyagr_1376; glycyl-tRNA synthetase beta chain: Cyagr_0501.
* L-Histidine => L-Histidyl-tRNA(His). ATP + L-Histidine + tRNA(His) <=> AMP + Diphosphate + L-Histidyl-tRNA(His) (R03655, EC 6.1.1.21). Catalysed by histidyl-tRNA synthetase: Cyagr_2145.
* L-Isoleucine => L-Isoleucyl-tRNA(Ile). ATP + L-Isoleucine + tRNA(Ile) <=> AMP + Diphosphate + L-Isoleucyl-tRNA(Ile) (R03656, EC 6.1.1.5). Catalysed by isoleucyl-tRNA synthetase: Cyagr_1903.
* L-Leucine => L-Leucyl-tRNA. ATP + L-Leucine + tRNA(Leu) <=> AMP + Diphosphate + L-Leucyl-tRNA (R03657, EC 6.1.1.4). Catalysed by leucyl-tRNA synthetase: Cyagr_0582.
* L-Lysine => L-Lysyl-tRNA. ATP + L-Lysine + tRNA(Lys) <=> AMP + Diphosphate + L-Lysyl-tRNA (R03658, EC 6.1.1.6). Catalysed by lysyl-tRNA synthetase, class II: Cyagr_2218.
* L-Methionine => L-Methionyl-tRNA. ATP + L-Methionine + tRNA(Met) <=> AMP + Diphosphate + L-Methionyl-tRNA (R03659, EC 6.1.1.10). Catalysed by methionyl-tRNA synthetase: Cyagr_0544.
* L-Methionyl-tRNA + 10-Formyltetrahydrofolate <=> Tetrahydrofolate + N-Formylmethionyl-tRNA (R03940, EC 2.1.2.9). Catalysed by methionyl-tRNA formyltransferase: Cyagr_0703.
* L-Phenylalanine => L-Phenylalanyl-tRNA(Phe). ATP + L-Phenylalanine + tRNA(Phe) <=> AMP + Diphosphate + L-Phenylalanyl-tRNA(Phe) (R03660, EC 6.1.1.20). Catalysed by phenylalanyl-tRNA synthetase alpha chain: Cyagr_1241; phenylalanyl-tRNA synthetase beta chain: Cyagr_0551.
* L-Proline => L-Prolyl-tRNA(Pro). ATP + L-Proline + tRNA(Pro) <=> AMP + Diphosphate + L-Prolyl-tRNA(Pro) (R03661, EC 6.1.1.15). Catalysed by prolyl-tRNA synthetase: Cyagr_0071.
* L-Serine => L-Seryl-tRNA(Ser). ATP + L-Serine + tRNA(Ser) <=> AMP + Diphosphate + L-Seryl-tRNA(Ser) (R03662, EC 6.1.1.11). Catalysed by seryl-tRNA synthetase: Cyagr_1423.
* L-Threonine => L-Threonyl-tRNA(Thr). ATP + L-Threonine + tRNA(Thr) <=> AMP + Diphosphate + L-Threonyl-tRNA(Thr) (R03663, EC 6.1.1.3). Catalysed by threonyl-tRNA synthetase: Cyagr_0390.
* L-Tryptophan => L-Tryptophanyl-tRNA(Trp). ATP + L-Tryptophan + tRNA(Trp) <=> AMP + Diphosphate + L-Tryptophanyl-tRNA(Trp) (R03664, EC 6.1.1.2). Catalysed by tryptophanyl-tRNA synthetase: Cyagr_0387.
* L-Valine => L-Valyl-tRNA(Val). ATP + L-Valine + tRNA(Val) <=> AMP + Diphosphate + L-Valyl-tRNA(Val) (R03665, EC 6.1.1.9). Catalysed by valyl-tRNA synthetase: Cyagr_2679.
* L-Aspartate => L-Aspartyl-tRNA(Asp). tRNA(Asp) + L-Aspartate + ATP <=> L-Aspartyl-tRNA(Asp) + Diphosphate + AMP (R05577, EC 6.1.1.12). Catalysed by aspartyl-tRNA synthetase: Cyagr_2524.
* L-Glutamate => L-Glutamyl-tRNA(Glu). tRNA(Glu) + L-Glutamate + ATP <=> L-Glutamyl-tRNA(Glu) + Diphosphate + AMP (R05578, EC 6.1.1.17). Catalysed by glutamyl-tRNA synthetase: Cyagr_1116, Cyagr_3009.
* L-Serine => L-Seryl-tRNA(Sec). ATP + L-Serine + tRNA(Sec) <=> AMP + Diphosphate + L-Seryl-tRNA(Sec) (R08218, EC 6.1.1.11). Catalysed by seryl-tRNA synthetase: Cyagr_1423.

## Other genes on the map
* Cyagr_1262: tRNA-Ala [K14218]
* Cyagr_1597: tRNA-Ala [K14218]
* Cyagr_1888: tRNA-Ala [K14218]
* Cyagr_2973: tRNA-Ala [K14218]
* Cyagr_1435: tRNA-Arg [K14219]
* Cyagr_1668: tRNA-Arg [K14219]
* Cyagr_2075: tRNA-Arg [K14219]
* Cyagr_2175: tRNA-Arg [K14219]
* Cyagr_2922: tRNA-Asn [K14220]
* Cyagr_1115: tRNA-Asp [K14221]
* Cyagr_1653: tRNA-Cys [K14222]
* Cyagr_1806: tRNA-Gln [K14223]
* Cyagr_0305: tRNA-Glu [K14224]
* Cyagr_2252: tRNA-Gly [K14225]
* Cyagr_2315: tRNA-Gly [K14225]
* Cyagr_3005: tRNA-Gly [K14225]
* Cyagr_1345: tRNA-His [K14226]
* Cyagr_1598: tRNA-Ile [K14227]
* Cyagr_2972: tRNA-Ile [K14227]
* Cyagr_1336: tRNA-Leu [K14228]
* Cyagr_1338: tRNA-Leu [K14228]
* Cyagr_1483: tRNA-Leu [K14228]
* Cyagr_1901: tRNA-Leu [K14228]
* Cyagr_3348: tRNA-Leu [K14228]
* Cyagr_0889: tRNA-Lys [K14229]
* Cyagr_0536: tRNA-Met [K14230]
* Cyagr_0823: tRNA-Met [K14230]
* Cyagr_2099: tRNA-OTHER [K14230]
* Cyagr_1632: tRNA-Phe [K14231]
* Cyagr_0180: tRNA-Pro [K14232]
* Cyagr_0424: tRNA-Pro [K14232]
* Cyagr_1856: tRNA-Pro [K14232]
* Cyagr_0608: tRNA-Ser [K14233]
* Cyagr_0665: tRNA-Ser [K14233]
* Cyagr_1365: tRNA-Ser [K14233]
* Cyagr_1843: tRNA-Ser [K14233]
* Cyagr_1611: tRNA-Thr [K14234]
* Cyagr_2985: tRNA-Thr [K14234]
* Cyagr_3015: tRNA-Thr [K14234]
* Cyagr_1113: tRNA-Trp [K14235]
* Cyagr_2986: tRNA-Tyr [K14236]
* Cyagr_2505: tRNA-Val [K14237]
* Cyagr_3140: tRNA-Val [K14237]
* Cyagr_3240: tRNA-Val [K14237]

This pathway is Aminoacyl-tRNA biosynthesis - Cyanobium gracile.
KEGG pathway cgc00970
Class: Genetic Information Processing > Translation
